Organism: Quercus lobata
Source: MapMan bin assignment (PLAZA 5.0)

Genes assigned to this bin (2):
- QL05p032585
- QL12p000493

MapMan bin: RNA biosynthesis > organelle machinery > RNA polymerase activities > plastid-encoded RNA polymerase (PEP) complex > regulatory co-factor components > component TAC17
Identifier: 15.6.1.2.3.7
Parent bin: RNA biosynthesis > organelle machinery > RNA polymerase activities > plastid-encoded RNA polymerase (PEP) complex > regulatory co-factor components
